Organism: Sphaerospermopsis reniformis. Proteins placed by automatic annotation (unreviewed entries).

Sub-pathway: biotin from 7,8-diaminononanoate
Step 1 of 2: dethiobiotin synthase (EC 6.3.3.3). Genes: bioD (SR1949_53980, A0A480A6V7)
  (7R,8S)-7,8-diammoniononanoate + CO2 + ATP = (4R,5S)-dethiobiotin + ADP + phosphate + 3 H(+) [RHEA:15805]
  (7R,8S)-8-amino-7-(carboxyamino)nonanoate + ATP = (4R,5S)-dethiobiotin + ADP + phosphate + H(+) [RHEA:63684]
Step 2 of 2: biotin synthase (EC 2.8.1.6). Genes: bioB (SR1949_05360, A0A479ZW99)
  (4R,5S)-dethiobiotin + (sulfur carrier)-SH + 2 reduced [2Fe-2S]-[ferredoxin] + 2 S-adenosyl-L-methionine = (sulfur carrier)-H + biotin + 2 5'-deoxyadenosine + 2 L-methionine + 2 oxidized [2Fe-2S]-[ferredoxin] [RHEA:22060]

Not placed at a step:
Member: 8-amino-7-oxononanoate synthase (EC 2.3.1.47). Genes: SR1949_39030 (A0A480A9H5)
  6-carboxyhexanoyl-[ACP] + L-alanine + H(+) = (8S)-8-amino-7-oxononanoate + holo-[ACP] + CO2 [RHEA:42288]
Member: 8-amino-7-oxononanoate carboxylating dehydrogenase (EC 2.6.1.121). Genes: bioU (SR1949_52710, A0A480A5D9)
  (8S)-8-amino-7-oxononanoate + L-lysyl-[protein] + CO2 = (7R,8S)-8-amino-7-(carboxyamino)nonanoate + (S)-2-amino-6-oxohexanoyl-[protein] + 2 H(+) [RHEA:63660]
  (8S)-8-amino-7-oxononanoate + L-lysyl-[protein] + NADPH + H(+) = N(6)-[(2S,3R)-2-amino-8-carboxyoctan-3-yl]-L-lysyl-[protein] + NADP(+) + H2O [RHEA:63664]
  (8S)-8-amino-7-oxononanoate + L-lysyl-[protein] + NADH + H(+) = N(6)-[(2S,3R)-2-amino-8-carboxyoctan-3-yl]-L-lysyl-[protein] + NAD(+) + H2O [RHEA:63672]
  N(6)-[(2S,3R)-2-amino-8-carboxyoctan-3-yl]-L-lysyl-[protein] + CO2 + NAD(+) + H2O = (7R,8S)-8-amino-7-(carboxyamino)nonanoate + (S)-2-amino-6-oxohexanoyl-[protein] + NADH + 3 H(+) [RHEA:63676]
  N(6)-[(2S,3R)-2-amino-8-carboxyoctan-3-yl]-L-lysyl-[protein] + CO2 + NADP(+) + H2O = (7R,8S)-8-amino-7-(carboxyamino)nonanoate + (S)-2-amino-6-oxohexanoyl-[protein] + NADPH + 3 H(+) [RHEA:63668]

Pathway: biotin biosynthesis (cofactor biosynthesis) in Sphaerospermopsis reniformis.
